Cytoskeleton organisation > microtubular network
Manihot esculenta, MapMan bin assignment (MapMan store resource 540)

Identifier: 20.1
Parent bin: Cytoskeleton organisation
Child terms with annotated genes: Cytoskeleton organisation > microtubular network > alpha-beta-Tubulin heterodimer (18); Cytoskeleton organisation > microtubular network > microtubule Tubulin heterodimer formation (26); Cytoskeleton organisation > microtubular network > Kinesin microtubule-based motor protein activities (66); Cytoskeleton organisation > microtubular network > microtubule dynamics (46)

Cytoskeleton organisation > microtubular network > alpha-beta-Tubulin heterodimer (18):
LOC110624851, LOC110617699, LOC110609248, LOC110622191, LOC110624233, LOC110622915, LOC110609500, LOC110617134, LOC110615507, LOC110617528, LOC110620854, LOC110601703, LOC110599870, LOC110616902, LOC110615236, LOC110619444, LOC110611764, LOC110627650

Cytoskeleton organisation > microtubular network > microtubule Tubulin heterodimer formation (26):
LOC110613453, manes.02g097500, LOC110624033, manes.15g024800, LOC110608779, LOC110630682, LOC110600756, LOC110623802, LOC110624133, LOC110609342, LOC110622859, LOC110601551, LOC110605223, LOC110630182, LOC110624485, LOC110628675, LOC110615947, LOC110629880, LOC110601915, LOC110617204, LOC110620231, LOC110615530, LOC110619361, LOC110629183, manes.14g142900,
LOC110614777

Cytoskeleton organisation > microtubular network > Kinesin microtubule-based motor protein activities (66):
- LOC110623058 (kinesin-like protein KIN-14J)
- LOC110622395 (kinesin-like protein KIN-14S)
- manes.08g053000
- LOC110606126 (kinesin-like protein KIN-7G)
- LOC110610420 (kinesin-like protein KIN-12F)
- LOC110614451 (kinesin-like protein KIN-12B)
- LOC110602321 (kinesin-like protein KIN-13A)
- LOC110600783 (kinesin-like protein KIN-12D)
- LOC110614930 (kinesin-like protein NACK1)
- LOC110620484 (kinesin-like protein KIN-10B)
- LOC110609450 (kinesin-like protein KIN-7F)
- LOC110610959 (kinesin-like protein KIN-10A)
- LOC110622527 (kinesin-like protein KIN-14I)
- LOC110620773 (kinesin-like protein NACK1)
- manes.03g210500
- LOC110620403 (kinesin-like protein KIN-5C)
- LOC110601462 (kinesin-like protein KIN-10A)
- LOC110614941 (kinesin-like protein KIN-7N)
- LOC110601744 (kinesin-like protein KIN-7H)
- LOC110605947 (kinesin-like protein KIN-4C)
- LOC110611440 (kinesin-like protein KIN-14E)
- LOC110601927 (kinesin-like protein KIN-14T)
- LOC110606605 (kinesin-like protein KIN-4A)
- LOC110606793 (kinesin-like protein KIN-6)
- LOC110620133 (kinesin-like protein KIN-7K, chloroplastic)
- LOC110620479 (kinesin-like protein KIN-14S)
- LOC110611714 (kinesin-like protein KIN-13A)
- manes.s002200
- LOC110622524 (kinesin-like protein KIN-14U)
- LOC110613448 (kinesin-like protein KIN-7E)
- LOC110623578 (kinesin-like protein KIN-14P)
- LOC110622568 (kinesin-like protein KIN-7K, chloroplastic)
- LOC110615101 (kinesin-like protein KIN-8A)
- LOC110628388 (kinesin-like protein KIN-UA)
- LOC110627419 (kinesin-like protein KIN-14A)
- LOC110610137 (kinesin-like protein KIN-UA)
- LOC110614924 (kinesin-like protein KIN-7C)
- LOC110613794 (kinesin-like protein KIN-12E)
- LOC110614179 (kinesin-like protein KIN-5D)
- LOC110613716 (kinesin-like protein KIN-7D, mitochondrial)
- LOC110628206 (kinesin-like protein KIN-7O)
- LOC110626407 (kinesin-like protein KIN-7D, mitochondrial)
- LOC110615215 (kinesin-like protein KIN-4A)
- LOC110610801 (kinesin-like protein KIN-14Q)
- LOC110615136 (kinesin-like protein KIN-UB)
- LOC110628308 (kinesin-like protein KIN-4A)
- LOC110629138 (kinesin-like protein KIN-8B)
- manes.01g004500
- LOC110621471 (kinesin-like protein KIN-8A)
- LOC110629507 (kinesin-like protein KIN-14R)
- LOC110609737 (kinesin-like protein KIN-14J)
- LOC110620523 (kinesin-like protein KIN-14G)
- LOC110613061 (kinesin-like protein KIN-13B)
- LOC110626512 (kinesin-like protein KIN-7E)
- LOC110600729 (kinesin-like protein KIN-14N)
- manes.11g044700
- LOC110622431 (kinesin-like protein KIN-5C)
- LOC110620656 (kinesin-like protein KIN-1)
- LOC110603113 (kinesin-like protein KIN-14C)
- LOC110615210 (kinesin-like protein KIN-UC)
- LOC110627032 (kinesin-like protein KIN-5D)
- LOC110628300 (kinesin-like protein KIN-8B)
- LOC110624147 (kinesin-like protein KIN-12B)
- LOC110611789 (kinesin-like protein KIN-13B)
- LOC110610588 (kinesin-like protein NACK2)
- LOC110612888 (kinesin-like protein KIN-14I)

Cytoskeleton organisation > microtubular network > microtubule dynamics (46):
- LOC110603830 (probable E3 ubiquitin-protein ligase HIP1)
- LOC110608655 (protein SPIRAL1-like 5)
- LOC110623136 (protein WVD2-like 1)
- LOC110616506 (protein SPIRAL1-like 3)
- LOC110603454 (protein CHUP1, chloroplastic)
- LOC110610051 (filament-like plant protein)
- LOC110626145 (uncharacterized LOC110626145)
- LOC110619055 (protein SPIRAL1-like 1)
- LOC110602745 (protein WVD2-like 3)
- LOC110629657 (filament-like plant protein)
- LOC110630175 (protein SPIRAL1-like 3)
- LOC110600436 (protein SPIRAL1-like 1)
- LOC110617685 (microtubule-associated protein RP/EB family member 1A)
- LOC110601413 (protein WVD2-like 7)
- LOC110629920 (protein SPIRAL1-like 5)
- LOC110620293 (protein WVD2-like 1)
- LOC110610122 (protein SPIRAL1-like 3)
- LOC110600251 (microtubule-associated protein RP/EB family member 1A)
- LOC110621970 (protein WVD2-like 4)
- LOC110612090 (E3 ubiquitin-protein ligase MBR2)
- LOC110615550 (protein WVD2-like 7)
- LOC110604731 (protein CHUP1, chloroplastic)
- LOC110602195 (microtubule-associated protein TORTIFOLIA1)
- LOC110627925 (uncharacterized LOC110627925)
- LOC110613847 (uncharacterized LOC110613847)
- LOC110612190 (protein WVD2-like 6)
- LOC110601882 (protein WVD2-like 7)
- LOC110627938 (microtubule-associated protein RP/EB family member 1C)
- LOC110624215 (uncharacterized LOC110624215)
- LOC110626511 (uncharacterized protein DDB_G0284459)
- LOC110603787 (protein WVD2-like 5)
- LOC110629884 (microtubule-associated protein RP/EB family member 1C)
- LOC110621050 (uncharacterized LOC110621050)
- LOC110609381 (protein WVD2-like 7)
- LOC110603398 (uncharacterized LOC110603398)
- LOC110622377 (mucin-17)
- LOC110614241 (protein SPIRAL1-like 1)
- LOC110618152 (protein SPIRAL1-like 5)
- LOC110605193 (protein WVD2-like 7)
- LOC110610354 (protein WVD2-like 3)
- LOC110624109 (uncharacterized LOC110624109)
- manes.18g077400
- LOC110621271 (protein WVD2-like 4)
- LOC110605135 (protein WVD2-like 7)
- LOC110610251 (microtubule-associated protein TORTIFOLIA1)
- LOC110624469 (uncharacterized LOC110624469)
